AMP biosynthesis via de novo pathway in Companilactobacillus allii

Class: Purine metabolism. Proteins placed by automatic annotation (unreviewed entries).

Sub-pathway: AMP from IMP
Step 1 of 2: adenylosuccinate synthase (EC 6.3.4.4). Genes: purA (BTM29_03005, A0A1P8Q152)
  IMP + L-aspartate + GTP = N(6)-(1,2-dicarboxyethyl)-AMP + GDP + phosphate + 2 H(+) [RHEA:15753]
Step 2 of 2: adenylosuccinate lyase (EC 4.3.2.2). Genes: BTM29_05935 (A0A1P8Q2T0)
  N(6)-(1,2-dicarboxyethyl)-AMP = fumarate + AMP [RHEA:16853]
  (2S)-2-[5-amino-1-(5-phospho-beta-D-ribosyl)imidazole-4-carboxamido]succinate = 5-amino-1-(5-phospho-beta-D-ribosyl)imidazole-4-carboxamide + fumarate [RHEA:23920]
